Organism: Desulfotruncus arcticus DSM 17038. Proteins placed by automatic annotation (unreviewed entries).

Member: pyridoxal 5'-phosphate synthase (glutamine hydrolyzing) (EC 4.3.3.6). Genes: pdxS (SAMN05660649_03337, A0A1I2W7L6)
  aldehydo-D-ribose 5-phosphate + D-glyceraldehyde 3-phosphate + L-glutamine = pyridoxal 5'-phosphate + L-glutamate + phosphate + 3 H2O + H(+) [RHEA:31507]
Member: pyridoxal 5'-phosphate synthase (glutamine hydrolyzing) (EC 4.3.3.6); glutaminase (EC 3.5.1.2). Genes: pdxT (SAMN05660649_03338, A0A1I2W7N4)
  aldehydo-D-ribose 5-phosphate + D-glyceraldehyde 3-phosphate + L-glutamine = pyridoxal 5'-phosphate + L-glutamate + phosphate + 3 H2O + H(+) [RHEA:31507]
  L-glutamine + H2O = L-glutamate + NH4(+) [RHEA:15889]

Pathway: pyridoxal 5'-phosphate biosynthesis (cofactor biosynthesis) in Desulfotruncus arcticus DSM 17038.
